Malonyl-CoA biosynthesis in Blastococcus saxobsidens DD2

Class: Lipid metabolism. Proteins placed by automatic annotation (unreviewed entries).

Other members. Genes: accC2 (BLASA_3462, H6RT24)
